UMP biosynthesis via de novo pathway in Microcaecilia unicolor

Class: Pyrimidine metabolism. Proteins placed by automatic annotation (unreviewed entries).

Sub-pathway: (S)-dihydroorotate from bicarbonate
Step 2 of 3: aspartate carbamoyltransferase (EC 2.1.3.2); carbamoyl-phosphate synthase (glutamine-hydrolyzing) (EC 6.3.5.5); dihydroorotase (EC 3.5.2.3); carbamoyl-phosphate synthase (ammonia) (EC 6.3.4.16); glutaminase (EC 3.5.1.2). Genes: CAD (A0A6P7XPJ1)
  carbamoyl phosphate + L-aspartate = N-carbamoyl-L-aspartate + phosphate + H(+) [RHEA:20013]
  hydrogencarbonate + L-glutamine + 2 ATP + H2O = carbamoyl phosphate + L-glutamate + 2 ADP + phosphate + 2 H(+) [RHEA:18633]
  (S)-dihydroorotate + H2O = N-carbamoyl-L-aspartate + H(+) [RHEA:24296]
  hydrogencarbonate + NH4(+) + 2 ATP = carbamoyl phosphate + 2 ADP + phosphate + 2 H(+) [RHEA:18029]
  L-glutamine + H2O = L-glutamate + NH4(+) [RHEA:15889]

Sub-pathway: orotate from (S)-dihydroorotate (quinone route)
Step 1 of 1: dihydroorotate dehydrogenase (quinone) (EC 1.3.5.2). Genes: DHODH (A0A6P7Y6E8)
  (S)-dihydroorotate + a quinone = orotate + a quinol [RHEA:30187]

Sub-pathway: UMP from orotate
Step 2 of 2: orotidine-5'-phosphate decarboxylase (EC 4.1.1.23); orotate phosphoribosyltransferase (EC 2.4.2.10). Genes: UMPS (A0A6P7YKC9), LOC115475161 (A0A6P7YU13)
  orotidine 5'-phosphate + H(+) = UMP + CO2 [RHEA:11596]
  orotidine 5'-phosphate + diphosphate = orotate + 5-phospho-alpha-D-ribose 1-diphosphate [RHEA:10380]
